Polr2b
Organism: Mus musculus (translated from human by orthology)
Identifier: Q8CFI7
Protein name: DNA-directed RNA polymerase II subunit RPB2

Regulation collected from pathway and interaction resources:
Abl1 (Tyrosine-protein kinase ABL1) acts on Polr2b [SPIKE; PMID 7504297]
Abl2 acts on Polr2b [SPIKE; PMID 7504297]
Signalling regulators without a cited paper, each acts on Polr2b: Atm [SPIKE]
Signalling regulators without a cited paper, each activates Polr2b: Ccnt1, Ccnt2, Cdk9, Ercc2, Gtf2h1, Gtf2h3, Gtf2h4 [Wang]
Ar (Androgen receptor) regulates transcription of Polr2b [HTRIdb; PMID 20610535]
Foxp3 (Forkhead box protein P3) regulates transcription of Polr2b [HTRIdb; PMID 20554955]
Binding partners, no direction known: Brca1 [SPIKE; PMID 15886201]; Dhx9 [SPIKE; PMID 9662397]; Gtf2f1 [HINT, Wang; PMID 27193682, 31110295, 33707221, 35271311]; Gtf2f2 [HINT, Wang; PMID 27193682, 31110295, 33707221, 35271311]; Med10 [HINT, SPIKE; PMID 15175163, 35271311, 17145710]; Med26 [HINT, SPIKE; PMID 15175163, 21729782, 17145710]; Med29 [HINT, SPIKE; PMID 15175163, 35271311, 17145710]; Med9 [HINT, SPIKE; PMID 15175163, 35271311, 17145710]; Polr2c [HINT, HPRD, Wang; PMID 18562274, 27193682, 30190596, 31110295, 33707221, 33767390, 35271311, 9201987]; Polr2d [HINT, HPRD, Wang; PMID 10567706, 27193682, 31110295, 33707221, 33961781, 35271311]; Polr2e [HINT, Wang; PMID 35271311, 9201987]; Polr2f [HINT, Wang; PMID 26496610, 27193682, 31110295, 33707221, 33767390, 33961781, 35271311]; Polr2g [HINT, Wang; PMID 26496610, 27193682, 31110295, 33707221, 33767390, 33961781, 35271311]; Polr2h [HINT, HPRD, Wang; PMID 27193682, 30190596, 33767390, 35271311, 9201987]; Polr2i [HINT, Wang; PMID 27193682, 30190596, 31110295, 33707221, 33767390, 35271311]; Polr2j [HINT, Wang; PMID 27193682, 30190596, 31110295, 33707221, 33767390, 33961781, 35271311]; Polr2k [HINT, Wang; PMID 27193682, 30190596, 31110295, 33707221, 33767390, 35271311, 9201987]; Polr2l [HINT, HPRD, Wang; PMID 27193682, 30190596, 31110295, 33707221, 33767390, 33961781, 35271311, 9201987]; Wwox [DOMINO, SPIKE; PMID 16055720]